# RNA processing > RNA modification

Organism: Gossypium hirsutum
Source: MapMan bin assignment (PLAZA 5.0)

RNA processing > RNA modification > adenosine deamination (5):
Gohir.A12G105450, Gohir.D04G130600, Gohir.A04G090600, Gohir.A12G105400, Gohir.D12G109300

RNA processing > RNA modification > histidine-tRNA maturation (2):
- Gohir.D05G173400
- Gohir.A05G170300

RNA processing > RNA modification > tRNA-derived fragment biogenesis (23):
Gohir.A11G144400, Gohir.D12G167800, Gohir.A13G075200, Gohir.A07G195000, Gohir.A06G174200, Gohir.D10G123450, Gohir.D10G241200, Gohir.A06G174500, Gohir.D10G240800, Gohir.A12G164800, Gohir.D07G201400, Gohir.D06G184500, Gohir.D06G184400, Gohir.A10G143500, Gohir.A05G079350, Gohir.A10G143450, Gohir.D13G075400, Gohir.D12G167900, Gohir.A12G164700, Gohir.D10G190300, Gohir.D10G240500, Gohir.A10G227266, Gohir.A06G174400

RNA processing > RNA modification > N6-threonylcarbamoylation (17):
- Gohir.A01G006900
- Gohir.A02G012500
- Gohir.A08G070300
- Gohir.A08G135800
- Gohir.A09G035700
- Gohir.A09G184900
- Gohir.A12G003600
- Gohir.A13G230400
- Gohir.D01G007000
- Gohir.D02G013300
- Gohir.D02G210201
- Gohir.D08G096700
- Gohir.D08G156600
- Gohir.D09G036900
- Gohir.D09G179800
- Gohir.D12G003300
- Gohir.D13G235900

RNA processing > RNA modification > pseudouridylation (31):
Gohir.A01G008100, Gohir.A01G183800, Gohir.A02G058800, Gohir.A02G061800, Gohir.A03G024400, Gohir.A03G053840, Gohir.A03G053960, Gohir.A04G052200, Gohir.A05G115100, Gohir.A05G181600, Gohir.A05G183200, Gohir.A05G354600, Gohir.A06G168500, Gohir.A06G178100, Gohir.A08G206200, Gohir.A11G254200, Gohir.D01G008200, Gohir.D01G174800, Gohir.D02G064500, Gohir.D02G067400, Gohir.D03G113100, Gohir.D03G144100, Gohir.D04G058500, Gohir.D04G087600, Gohir.D05G115600,
Gohir.D05G184600, Gohir.D05G186100, Gohir.D06G176200, Gohir.D06G176900, Gohir.D08G223000, Gohir.D11G264000

RNA processing > RNA modification > dihydrouridylation (8):
- Gohir.A02G146800
- Gohir.A02G155700
- Gohir.A08G143700
- Gohir.A13G086645
- Gohir.D03G024900
- Gohir.D03G033700
- Gohir.D08G164700
- Gohir.D13G090800

RNA processing > RNA modification > thiolation (11):
- Gohir.1Z049437
- Gohir.A01G052750
- Gohir.A05G181300
- Gohir.A11G084400
- Gohir.A11G167500
- Gohir.A13G123400
- Gohir.D05G184300
- Gohir.D05G373600
- Gohir.D11G088500
- Gohir.D11G173800
- Gohir.D13G127300

RNA processing > RNA modification > methylthiolation (2):
- Gohir.A05G273000
- Gohir.D05G275400

RNA processing > RNA modification > tRNA methylation (71):
Gohir.1Z049410 Gohir.1Z049515 Gohir.1Z049564 Gohir.1Z049570 Gohir.A01G012300 Gohir.A01G069800 Gohir.A01G232100 Gohir.A02G000100 Gohir.A02G129100 Gohir.A03G000004 Gohir.A03G034400 Gohir.A05G175500 Gohir.A05G186900 Gohir.A05G267200 Gohir.A05G406900 Gohir.A06G000101 Gohir.A06G035600 Gohir.A06G039700 Gohir.A06G060550 Gohir.A06G085800 Gohir.A07G130500 Gohir.A07G180200 Gohir.A09G017100 Gohir.A09G027800 Gohir.A09G063900
Gohir.A09G163900 Gohir.A09G249500 Gohir.A10G063600 Gohir.A10G243400 Gohir.A11G159700 Gohir.A11G196650 Gohir.A11G290200 Gohir.A12G000201 Gohir.A12G004300 Gohir.A12G121200 Gohir.A12G212800 Gohir.A13G061500 Gohir.D01G013500 Gohir.D01G057000 Gohir.D01G222101 Gohir.D02G138850 Gohir.D02G139050 Gohir.D03G039900 Gohir.D03G133900 Gohir.D03G178200 Gohir.D04G008700 Gohir.D05G178600 Gohir.D05G189800 Gohir.D05G268800 Gohir.D06G036200
Gohir.D06G040600 Gohir.D06G058900 Gohir.D06G085100 Gohir.D07G134900 Gohir.D07G187100 Gohir.D08G275100 Gohir.D08G275428 Gohir.D09G015800 Gohir.D09G027100 Gohir.D09G062800 Gohir.D09G159400 Gohir.D09G250100 Gohir.D10G065200 Gohir.D11G165800 Gohir.D11G202680 Gohir.D11G349300 Gohir.D12G004000 Gohir.D12G125000 Gohir.D12G215300 Gohir.D13G007800 Gohir.D13G060400

RNA processing > RNA modification > mRNA methylation (44):
- Gohir.A01G036000
- Gohir.A01G154700
- Gohir.A02G086600
- Gohir.A03G215300
- Gohir.A04G053650
- Gohir.A04G087700
- Gohir.A04G127600
- Gohir.A05G116048
- Gohir.A06G147200
- Gohir.A07G063100
- Gohir.A07G074600
- Gohir.A08G014700
- Gohir.A08G070200
- Gohir.A08G213300
- Gohir.A09G163000
- Gohir.A10G001200
- Gohir.A11G119800
- Gohir.A11G175700
- Gohir.A11G259000
- Gohir.A11G259200
- Gohir.A12G239300
- Gohir.A13G106500
- Gohir.D01G023589
- Gohir.D01G146900
- Gohir.D02G062600
- Gohir.D02G236800
- Gohir.D04G091700
- Gohir.D04G128100
- Gohir.D04G172300
- Gohir.D05G116700
- Gohir.D06G153000
- Gohir.D07G067800
- Gohir.D07G079300
- Gohir.D08G025300
- Gohir.D08G078800
- Gohir.D08G230400
- Gohir.D09G158500
- Gohir.D10G001400
- Gohir.D11G124600
- Gohir.D11G183500
- Gohir.D11G269100
- Gohir.D11G269400
- Gohir.D12G240500
- Gohir.D13G109600

RNA processing > RNA modification > acetylation (4):
Gohir.A09G111700, Gohir.A12G092500, Gohir.D09G108300, Gohir.D12G093500

Identifier: 16.5
Parent bin: RNA processing
Child terms with annotated genes: RNA processing > RNA modification > adenosine deamination (5); RNA processing > RNA modification > histidine-tRNA maturation (2); RNA processing > RNA modification > tRNA-derived fragment biogenesis (23); RNA processing > RNA modification > N6-threonylcarbamoylation (17); RNA processing > RNA modification > pseudouridylation (31); RNA processing > RNA modification > dihydrouridylation (8); RNA processing > RNA modification > thiolation (11); RNA processing > RNA modification > methylthiolation (2); RNA processing > RNA modification > tRNA methylation (71); RNA processing > RNA modification > mRNA methylation (44); RNA processing > RNA modification > acetylation (4)
